One subsystem of EMBL GEMs Pseudothermotoga hypogea DSM 11164 NBRC 106472, a genome-scale metabolic model of Pseudothermotoga hypogea DSM 11164 NBRC 106472: 4 reactions and 4 genes.
The model file names no subsystems; reactions are grouped by the subsystem or pathway that their identifiers have in BiGG, VMH, KEGG or MetaCyc, so a group may be only a fragment of its pathway.

reaction | equation | compartment | EC | gene rule | PMID
Dihydrodipicolinate reductase (NADH) reversible | 2,3-Dihydrodipicolinate + H+ + NADH <-> NAD+ + 2,3,4,5-Tetrahydrodipicolinate | cytosol | 1.3.1.26 | WP_051368783.1 | -
L-2,3,4,5-tetrahydrodipicolinate N2-acetyltransferase | Acetyl-CoA + H2O + 2,3,4,5-Tetrahydrodipicolinate -> CoA + N-Acetyl-L-2-amino-6-oxopimelate | cytosol | 2.3.1.89 | WP_031504040.1 | -
E N-acetyl-L,L-diaminopimelate aminotransferase | L-Glutamate + N-Acetyl-L-2-amino-6-oxopimelate <-> 2-Oxoglutarate + N6-Acetyl-LL-2,6-diaminoheptanedioate | cytosol | 2.6.1.- | WP_031504932.1 | -
N-acetyl-L,L-diaminopimelate deacetylase | H2O + N6-Acetyl-LL-2,6-diaminoheptanedioate <-> LL-2,6-Diaminoheptanedioate + Acetate | cytosol | 3.5.1.47 | WP_031504036.1 | -

Subsystem: Lysine biosynthesis